# Protein translocation > chloroplast > inner envelope TIC translocation system > redox regulon complex > component Tic62

Organism: Brassica napus
Source: MapMan bin assignment (PLAZA 5.0)

Genes assigned to this bin (2):
- A05p30660
- C05p46540

Identifier: 23.1.3.5.3
Parent bin: Protein translocation > chloroplast > inner envelope TIC translocation system > redox regulon complex
